FMN biosynthesis in Aspergillus minisclerotigenes

Class: Cofactor biosynthesis. Proteins placed by automatic annotation (unreviewed entries).

Sub-pathway: FMN from riboflavin (ATP route)
Step 1 of 1: riboflavin kinase (EC 2.7.1.26). Genes: BDV30DRAFT_219055 (A0A5N6INL2)
  riboflavin + ATP = FMN + ADP + H(+) [RHEA:14357]
